EMBL GEMs Idiomarina xiamenensis 10 D 4: Fatty Acid Degradation
Organism: Idiomarina xiamenensis 10 D 4
3 reactions and 4 genes.
The model file names no subsystems; reactions are grouped by the subsystem or pathway that their identifiers have in BiGG, VMH, KEGG or MetaCyc, so a group may be only a fragment of its pathway.

reaction | equation | compartment | EC | gene rule | PMID
Acyl-CoA dehydrogenase (butanoyl-CoA) | Crotonoyl-CoA + H+ + Nicotinamide adenine dinucleotide - reduced => Butanoyl-CoA + Nicotinamide adenine dinucleotide | cytosol | 1.3.99.2 | WP_008488048.1 | -
Acyl-CoA dehydrogenase (hexanoyl-CoA) | H+ + Trans-Hex-2-enoyl-CoA + Nicotinamide adenine dinucleotide - reduced => Hexanoyl-CoA (n-C6:0CoA) + Nicotinamide adenine dinucleotide | cytosol | 1.3.1.44 | WP_008488048.1 or WP_008488333.1 | -
Fatty acid  CoA ligase  tetradecanoate | ATP + Coenzyme A + Tetradecanoate (n-C14:0) => AMP + Diphosphate + Tetradecanoyl-CoA (n-C14:0CoA) | cytosol | - | WP_008489595.1 or WP_008489727.1 | -